A KEGG organism pathway
Organism: Heyndrickxia oleronia (Prokaryotes > Bacteria > Bacilli > Heyndrickxia)
Derived from the reference map by orthology, which does not show that the pathway is active here.

## Reaction sequence 1
1. Chorismate <=> Isochorismate (R01717, EC 5.4.4.2). Catalysed by menaquinone-specific isochorismate synthase: I5818_07620.
2. Isochorismate => 2-Succinyl-5-enolpyruvyl-6-hydroxy-3-cyclohexene-1-carboxylate. Isochorismate + 2-Oxoglutarate <=> 2-Succinyl-5-enolpyruvyl-6-hydroxy-3-cyclohexene-1-carboxylate + CO2 (R08165, EC 2.2.1.9). Catalysed by 2-succinyl-5-enolpyruvyl-6-hydroxy-3-cyclohexene-1-carboxylate synthase: menD (I5818_07625).
3. 2-Succinyl-5-enolpyruvyl-6-hydroxy-3-cyclohexene-1-carboxylate => (1R,6R)-6-Hydroxy-2-succinylcyclohexa-2,4-diene-1-carboxylate. 2-Succinyl-5-enolpyruvyl-6-hydroxy-3-cyclohexene-1-carboxylate <=> (1R,6R)-6-Hydroxy-2-succinylcyclohexa-2,4-diene-1-carboxylate + Pyruvate (R08166, EC 4.2.99.20). Catalysed by 2-succinyl-6-hydroxy-2,4-cyclohexadiene-1-carboxylate synthase: menH (I5818_07630).
4. (1R,6R)-6-Hydroxy-2-succinylcyclohexa-2,4-diene-1-carboxylate => 2-Succinylbenzoate. 2-Succinylbenzoate + H2O <=> (1R,6R)-6-Hydroxy-2-succinylcyclohexa-2,4-diene-1-carboxylate (R04031, EC 4.2.1.113). Catalysed by o-succinylbenzoate synthase: menC (I5818_07645).
5. 2-Succinylbenzoate => 2-Succinylbenzoyl-CoA. ATP + 2-Succinylbenzoate + CoA <=> AMP + Diphosphate + 2-Succinylbenzoyl-CoA (R04030, EC 6.2.1.26). Catalysed by o-succinylbenzoate---CoA ligase: I5818_07640.
6. 2-Succinylbenzoyl-CoA <=> 1,4-Dihydroxy-2-naphthoyl-CoA. 2-Succinylbenzoyl-CoA <=> 1,4-Dihydroxy-2-naphthoyl-CoA + H2O (R07263, EC 4.1.3.36). Catalysed by naphthoate synthase: menB (I5818_07635).
7. 1,4-Dihydroxy-2-naphthoyl-CoA => 1,4-Dihydroxy-2-naphthoate. 1,4-Dihydroxy-2-naphthoyl-CoA + H2O <=> 1,4-Dihydroxy-2-naphthoate + CoA (R07262, EC 3.1.2.28). Catalysed by 1,4-dihydroxy-2-naphthoyl-CoA hydrolase: I5818_07325.
8. 1,4-Dihydroxy-2-naphthoate + all-trans-Polyprenyl diphosphate => Demethylmenaquinol. all-trans-Polyprenyl diphosphate + 1,4-Dihydroxy-2-naphthoate <=> Demethylmenaquinol + Diphosphate + CO2 (R10757, EC 2.5.1.74). Catalysed by 1,4-dihydroxy-2-naphthoate polyprenyltransferase: I5818_07615.
9. Demethylmenaquinol => Menaquinol. Demethylmenaquinol + S-Adenosyl-L-methionine <=> Menaquinol + S-Adenosyl-L-homocysteine (R09736, EC 2.1.1.163). Catalysed by demethylmenaquinone methyltransferase / 2-methoxy-6-polyprenyl-1,4-benzoquinol methylase: I5818_10355.

## Further reactions
  2-Methoxy-6-all-trans-polyprenyl-1,4-benzoquinol => 5-Methoxy-2-methyl-3-(all-trans-polyprenyl)benzene-1,4-diol. S-Adenosyl-L-methionine + 2-Methoxy-6-all-trans-polyprenyl-1,4-benzoquinol <=> S-Adenosyl-L-homocysteine + 5-Methoxy-2-methyl-3-(all-trans-polyprenyl)benzene-1,4-diol (R09737, EC 2.1.1.201). Catalysed by demethylmenaquinone methyltransferase / 2-methoxy-6-polyprenyl-1,4-benzoquinol methylase: I5818_10355.
  Phylloquinone => Phylloquinol. Phylloquinone + NADH + H+ <=> Phylloquinol + NAD+ (R03816, EC 1.6.5.2). Catalysed by NAD(P)H dehydrogenase (quinone): I5818_15140, wrbA (I5818_18395).
  Menaquinone => Menaquinol. Menaquinone + H+ + NADH <=> Menaquinol + NAD+ (R02964, EC 1.6.5.2). Catalysed by NAD(P)H dehydrogenase (quinone): I5818_15140, wrbA.
  2-Polyprenyl-6-methoxy-1,4-benzoquinone + S-Adenosyl-L-methionine <=> 2-Polyprenyl-3-methyl-6-methoxy-1,4-benzoquinone + S-Adenosyl-L-homocysteine (R08774). Catalysed by demethylmenaquinone methyltransferase / 2-methoxy-6-polyprenyl-1,4-benzoquinol methylase: I5818_10355.

Name of this pathway: Ubiquinone and other terpenoid-quinone biosynthesis - Heyndrickxia oleronia
KEGG pathway bou00130
Class: Metabolism > Metabolism of cofactors and vitamins

## Modules complete in this genome
  Menaquinone biosynthesis, chorismate (+ polyprenyl-PP) => menaquinol (M00116)
